# AGL6 targets

Organism: Arabidopsis thaliana
Source: PlantRegMap
Method: promoter scan with the factor's binding motif, no further support

Genes with the motif in their promoter (850):
CRU2, AT3G06620, AT1G30890, AT4G32790, EIF3G2, AT4G14720, PIP3, AT3G17850, ACA9, RPS14, PS1, AT2G33170, PUB12, VAMP724, AT5G35540, AT5G13370, AT3G19790, AT5G35066, AT4G19130, MAD1, D-CDES, DHS1, AT5G44910, AT2G17830, AT2G03290,
AT1G26410, LCR41, AT2G26970, ATCS, PUM8, AT5G25310, RALFL18, AT1G49640, PAP21, AT5G47530, AT5G57400, AT5G40000, SOS1, AT2G04675, UGT73B3, AT5G60090, AT2G22370, MSP2, KDTA, AT3G23760, AT2G20725, AT5G26110, AT2G38544, LIP1, AT1G15415,
AT1G30880, RBK2, AT1G57610, CYP81D5, AT1G27110, XDH2, AT1G57370, AT2G16870, AT5G11840, VCL1, AT3G32930, AT3G05727, AT1G16430, CYP710A4, AT1G21350, CYC3B, EMB2719, AT4G15980, EDA2, AT2G25200, AT2G22380, AT1G56950, AT3G19950, AT1G50670, EDR1,
AT2G35580, AT4G37110, AT5G57750, AT1G58420, AT1G33270, RGTA1, AT3G27470, AT1G52170, AT3G22180, AT4G11810, AT5G08630, PLPB, PAP3, AT1G50790, ST2A, AT5G07710, AT3G61660, AT1G30160, LCR29, BT2, FRS9, AT1G57490, AT1G56860, AT3G49790, AT5G23680,
BCAT4, LAC8, FIP37, AT2G31050, AT5G61570, BUB3.1, AT2G18810, GASA1, AT2G43110, AT2G21480, AT1G28250, PTL, AT3G61715, HDG3, MKK7, AT5G03180, TRFL8, AT1G57310, AT1G32600, AT5G60285, TYRDC, CBF2, RSH1, AT1G57220, NAD-ME1,
AT3G16660, AT1G49832, AT5G49750, AT5G67550, AT1G21281, AT5G11400, AT5G10605, RAPTOR1, AT1G52191, AT1G57250, AT3G50710, AT1G66760, AT1G57190, AT3G15800, LCV1, AT1G69800, SMP2, AT5G04500, AT3G42950, SAT32, AT1G16740, AT1G18440, AT2G37020, RMA2, GI,
SAR3, AT3G13150, AT2G17880, EXT3, AT5G53650, AT5G45480, FER, AT3G44755, AT1G52000, OTP86, UBQ9, AT4G25090, AT3G30220, NSH3, AT3G25240, AT5G40190, BAM2, AT1G69523, AT1G57010, AO4, DOX1, NSP3, AT4G30830, VPS2.3, CESA10,
MAK10, PMAT1, AT2G27500, INVH, AT1G30730, AT1G56980, AT1G54320, AT3G05725, AT2G31560, AT1G18680, LCR2, AT4G19140, AT1G08710, AT5G44940, AT2G05230, AT1G09710, AT5G49260, CYCB2;3, GL3, AT1G56180, AT1G67865, AT2G29370, ABCB14, AT1G14560, AT2G30990,
COBL5, AT4G09750, UGT84A2, PYL7, SDR4, SVB, ORP4B, AT4G39040, AT4G03945, AT3G23320, GTE4, AIR1, AT5G60150, AT1G21280, AT5G24710, AT5G15300, AT1G18415, AT2G21180, BGLU46, GRP2B, MIR168b, AT4G12520, AT2G37070, AT1G18530, UXS3,
AT5G37230, AT4G15120, AT5G15000, LBD35, AT5G67350, PRS2, AT2G03040, AT1G05990, AT1G30240, AT5G03600, AT5G22700, PSF1, AT1G33680, APT4, AT4G14622, HYL1, AT1G28180, DEG9, ARLA1A, BBX15, SMO2-1, AT3G17800, scpl10, AT4G33060, AT2G35900,
AT1G33470, SPI, ALDH7B4, AT2G34730, PTB2, AT3G60150, AT4G32120, ROPGEF14, U1-70K, AT1G54230, AT1G19020, HAC5, TET9, DRT112, AT1G31760, AT5G64680, TAS1A, AT3G14480, AT1G50390, KEA4, AT5G11700, CYCB2;4, CHX9, AT5G63500, AT3G45210,
AT3G02120, AT4G19006, AT1G68940, AT3G11870, AT5G44580, AT5G28910, AT4G22212, KCR1, AZG2, AT3G13240, CPR1, AT2G42950, AT5G65166, AT3G47800, AT2G44280, AT4G19800, AT4G33830, HMT3, CYCT1;3, AT1G15385, GAUT7, RHS19, TPS7, XXT4, AT3G12760,
AT1G48080, AT5G06130, PEPC1, AT5G53610, AT5G52975, LEC1, AT2G42940, AT1G57070, AT3G29060, PYRD, RHS14, AT5G46600, SWEETIE, AT5G20100, AT4G26120, SWEET4, PDS3, AT1G22767, AT3G23420, AT3G13190, CXE12, MSRB6, AT3G45093, UP6, AT3G01230,
AT5G09490, AT1G43260, AT5G51560, AT1G62150, AT1G32930, ACA1, AT1G74290, AT5G56590, BBX13, AIL7, AT3G43670, AT4G20460, AT3G27835, AT5G18260, RHD4, AT5G18800, AT1G19370, FLS1, AT3G44220, ACA4, RBL4, AT3G26460, AT5G60142, PGR3, PPa2,
MIPS3, AT1G53250, AT3G19020, AT3G13510, AT5G13350, AT2G02590, ZIP2, AT1G42440, ATMG00400, AT1G59920, AT5G09710, PUB23, AT3G60560, AT1G25422, AT5G04120, AT5G09370, AT1G37000, QWRF4, BPM2, AT4G34930, AT2G22520, AT1G20210, AT2G25320, ADR1-L1, AT4G29050,
AT4G34910, AT1G56800, bZIP19, AT5G02230, AT5G35603, ABF2, AT3G14380, AT2G39855, AT1G23170, S6K2, AT5G49690, AT2G23680, SWC2, AT1G27520, DWA2, AT5G43822, AT2G37950, SRC2, AT4G09890, AT1G13390, AT5G09711, AT5G27260, PPC4, AT3G50337, AT1G52660,
AT4G20470, AT2G38660, AT5G61865, TAS1C, mMDH1, AT5G54780, MPK7, AT1G56890, FLOT1, AT4G00090, CAM7, ABCC1, AT1G57160, AT3G52670, AT5G10070, AT5G49700, CEP3, AT3G15010, AT1G61330, RAB6A, UGE2, AT4G12510, AT5G27140, AT1G44542, FXG1,
AT4G15790, AT4G10280, CPI1, AT1G32740, AAE7, AT5G05140, AT3G61930, AT2G29290, GRP2, TPS9, AHP3, AT4G33100, AT3G21470, CYP71A16, CID13, AT5G37900, AT1G60700, AT5G12150, AT2G32110, AT3G15460, ATB' BETA, scpl38, AT1G22950, AT5G26250, AT5G58530,
AT1G26930, AT5G19175, CHX4, AT3G44160, ECT6, GAUT10, AT4G08230, MUB6, AT2G25410, AT5G08750, AT2G23142, DELTA-OAT, AT5G12010, AT3G43250, AT1G57430, FAH2, AT1G11380, AT4G27840, AT1G57130, AT1G56555, AT5G09700, ARF10, NLM1, ZFN1, MEE23,
AT4G29610, AT3G46310, AT2G22050, AT4G09640, AT5G35580, WRKY38, DAR6, AT5G40405, AT4G32760, AT4G02010, AT5G10080, CIPK26, AT2G40400, AT2G28426, AT5G39540, AT3G03400, AT3G23325, AT2G36470, AT1G57400, AT1G30974, AT3G13140, SCAB1, AT5G22660, AT2G07741, AT3G51210,
AT1G57280, AT5G35120, AT5G22608, AT5G39880, AT2G07505, GPK1, CRL, SUVR2, SGS3, MAPR4, AT5G27850, AT2G17590, IQD26, SNC4, AT5G02350, TIR, GT13, SVL3, AT1G56740, SCPL19, AT1G52343, ING1, AT3G25233, PnsB5, AT1G05030,
AT4G33625, AT1G66860, UCC1, PDK, AT1G13520, AT5G62780, MTACP-1, AT2G30480, AT2G35612, PNC2, CSLD6, AT4G21216, PAF2, AT3G27150, ORP4C, OPR3, AT4G21700, AT4G05340, AT5G13340, AT1G50450, AT4G27350, CYP96A1, Nek7, NHX6, AT5G64850,
ABCC11, AT5G28052, AT1G04320, ARR3, TLP11, PHO1, AT5G67150, AT4G16040, AT5G44260, AT3G22142, AT1G35490, UGT76E2, AT1G61780, AT5G57567, AT3G58720, AT5G45500, AT5G47360, AT1G64920, PDIL1-6, AT5G41560, RPT2b, AT5G60130, ATA1, MES19, AT3G44610,
UGT76E1, PHB7, AT3G18330, AT4G09950, PR5, AT1G22180, AT2G10537, AT1G70985, AT3G14280, IMB1, LSM1A, MKK6, SNAP30, AT1G07210, AT5G26840, A/N-InvA, AT5G40670, AT5G51890, AtIPCS1, AT5G40660, AT3G28243, AT1G24220, DIR1, AT3G19680, AT2G18010,
MIR173, AT4G37210, AT1G27690, AT2G28060, AT3G63360, AT1G59930, AT1G79020, NP3, ASB1, CGLD27, AT4G25845, AT3G23770, DEG3, EX2, HMGB3, AT5G38320, LCR55, AT1G53110, AT1G47470, AT1G43145, AT5G05990, SK13, AT4G26310, AT3G09970, CSLA02,
SETH6, AT1G58245, AT5G37270, NGA2, STS, AT3G19690, PBS3, MEA, AT3G13680, ABCA11, ABCG29, ABCB15, CCR1, CYP81K1, HDT4, AT1G30860, AT1G58248, AT4G20880, TOM22-V, AT3G45180, AT1G64710, LST8-2, 5PTASE11, SPX1, GA20OX3,
AT1G09176, NF-YB5, AT1G80780, AT1G05450, RPT2, AT2G47485, AT3G30345, AT5G60553, IRX9-L, AT1G44790, MLO5, AT5G51110, AT4G22990, UGE1, SVR7, NHX3, FMO GS-OX2, HSP81-3, PTAC18, RAE1, AT5G26150, ALG10, NCS1, AT3G18800, A/N-InvD,
AT4G19740, SCRL27, CHR34, AT5G46710, AT1G50750, PAM1, 3xHMG-box2, AT5G11140, AT1G57340, AT3G06200, AT2G43490, RPF3, AT3G58950, AT5G64670, AT1G68905, AT3G48745, ABCA12, AT3G12040, AT3G06000, AT1G79990, VIM3, AT5G65910, AT1G70430, AT1G67855, AT3G43150,
TIM17-1, AT1G09794, AT5G24000, SWEET8, AT1G47813, AT5G23610, AT1G52100, AT1G64340, AT5G17740, AT5G46680, MTM2, ADK1, AT2G32550, AT2G33830, AT4G02860, AT2G33655, AT4G08430, BRH1, AT5G05130, AT5G19172, AT1G78250, AT1G44478, SEU, GA3OX2, AT3G18310,
AT1G65780, AT3G13180, AT3G19800, AT5G07152, XDH1, AT5G42740, CSTF64, AT5G62440, CRD1, AT5G61290, AT1G28580, TAP38, AT5G37473, AT2G45670, AT5G46560, XBAT32, AT5G24450, ATCG00390, iqd2, AT1G63100, emb2726, NRAMP6, AT1G57100, AT1G01910, AT5G40600,
AT2G20740, AT1G77290, FYD, AT5G15480, CB5-A, AT5G45490, AT3G13650, CRK30, AT1G09483, AT2G07362, AT2G31490, AT1G23680, QC, DIN10, LCR80, TUA6, SRS3, RPT1A, MIR830, GEX1, FIE, AT1G09550, AT3G46890, NAGS1, SNF4,
AT5G53640, AT1G56920, AT1G56770, AT5G37910, RST1, XYL4, AT1G61790, AT1G51570, AT4G06583, PUM9, AT1G33612, AT5G57640, AT2G14285, AT5G59450, AT5G55100, TCP4, AT5G33439, AT5G56369, AT2G46000, AT4G29905, AT2G27060, AT3G57010, AT4G12000, AT5G14970, AT1G05790,
AT4G13000, ABC1, AT1G66330, AT1G57040, ENODL22, TUB4, PGSIP8, AT3G32180, AT1G70185, AT3G49520, AT3G14860, AT2G25800, EIN4, AT1G54410, AT5G04700, AGG3, AT1G36240, AT2G17300, AT1G50400, AT2G23950, LSH8, AT1G74300, PP2-B2, AT1G56830, AT1G47330,
AT1G09060, ATMG00410, AT2G21560, AT1G01920, AT1G31935, STZ, AT2G07310, RBP47C, AT5G07160, AT3G46901, AT2G35820, AT4G26710, AT4G14620, AT4G02580, AT5G53830, AT2G46995, MOS6, SGF29a, AT3G08820, AT5G08440, AT5G57570, AT2G23148, DUF 10, AT1G56190, CYP710A3

Transcription factor gene: AT2G45650
Family: MIKC_MADS
Product: AGAMOUS-like 6
